Organism: Rattus norvegicus (translated from human by orthology)

Regulation collected from pathway and interaction resources:
E2f4 regulates transcription of [this gene product] [HTRIdb; PMID 17531812]
Binding partners, no direction known: A6HKW7 [HINT, HuRI, IntAct; PMID 33961781, 32296183]; Prps1 [HINT, HuRI, IntAct; PMID 26496610, 33961781, 32296183]; Prps1l3 [HINT, HuRI, IntAct; PMID 26496610, 33961781, 32296183]; Prps2 [HINT, HuRI, IntAct; PMID 33961781, 32296183]

Target: Prpsap2
Identifier: O08618
Protein name: Phosphoribosyl pyrophosphate synthase-associated protein 2